Pathway: Pyruvate metabolism - Salicibibacter halophilus
KEGG pathway sale00620
Organism: Salicibibacter halophilus (Prokaryotes > Bacteria > Bacilli > Salicibibacter)
The steps and any description are KEGG's general ones. This genome's genes are matched to them by orthology.
Class: Metabolism > Carbohydrate metabolism

## Pyruvate oxidation, pyruvate => acetyl-CoA (module M00307, complete in this genome)
Step 1: Pyruvate + Thiamin diphosphate => 2-(alpha-Hydroxyethyl)thiamine diphosphate. Pyruvate + Thiamin diphosphate <=> 2-(alpha-Hydroxyethyl)thiamine diphosphate + CO2 (R00014, EC 1.2.4.1). Catalysed by pyruvate dehydrogenase E1 component subunit alpha: pdhA (EPH95_04200), pdhA (EPH95_05220); pyruvate dehydrogenase E1 component subunit beta: EPH95_04195, EPH95_05215.
Step 2: 2-(alpha-Hydroxyethyl)thiamine diphosphate + Enzyme N6-(lipoyl)lysine <=> [Dihydrolipoyllysine-residue acetyltransferase] S-acetyldihydrolipoyllysine + Thiamin diphosphate (R03270, EC 1.2.4.1). Catalysed by pyruvate dehydrogenase E1 component subunit alpha: pdhA; pyruvate dehydrogenase E1 component subunit beta: EPH95_04195, EPH95_05215.
Step 3: [Dihydrolipoyllysine-residue acetyltransferase] S-acetyldihydrolipoyllysine <=> Acetyl-CoA + Enzyme N6-(dihydrolipoyl)lysine. Acetyl-CoA + Enzyme N6-(dihydrolipoyl)lysine <=> CoA + [Dihydrolipoyllysine-residue acetyltransferase] S-acetyldihydrolipoyllysine (R02569, EC 2.3.1.12). Catalysed by pyruvate dehydrogenase E2 component (dihydrolipoyllysine-residue acetyltransferase): EPH95_04190, EPH95_05210.
Alternative to steps 1-3: Pyruvate => Acetyl-CoA. Pyruvate + CoA + NAD+ <=> Acetyl-CoA + CO2 + NADH + H+ (R00209, EC 1.2.1.104). Catalysed by pyruvate dehydrogenase E1 component subunit alpha: pdhA; pyruvate dehydrogenase E1 component subunit beta: EPH95_04195, EPH95_05215; dihydrolipoyl dehydrogenase: lpdA (EPH95_00750), lpdA (EPH95_05205); pyruvate dehydrogenase E2 component (dihydrolipoyllysine-residue acetyltransferase): EPH95_04190, EPH95_05210.
Step 4: Enzyme N6-(dihydrolipoyl)lysine <=> Enzyme N6-(lipoyl)lysine. Enzyme N6-(dihydrolipoyl)lysine + NAD+ <=> Enzyme N6-(lipoyl)lysine + NADH + H+ (R07618, EC 1.8.1.4). Catalysed by dihydrolipoyl dehydrogenase: lpdA.

## Further reactions
Oxaloacetate <=> (S)-Malate. (S)-Malate + NAD+ <=> Oxaloacetate + NADH + H+ (R00342, EC 1.1.1.37). Catalysed by malate dehydrogenase: mdh (EPH95_08095).
Acetate <=> Acetyl adenylate. ATP + Acetate <=> Diphosphate + Acetyl adenylate (R00316, EC 6.2.1.1). Catalysed by acetyl-CoA synthetase: EPH95_06195, acsA (EPH95_07210), acsA (EPH95_08370), EPH95_15250.
Acetyl adenylate <=> Acetyl-CoA. Acetyl adenylate + CoA <=> AMP + Acetyl-CoA (R00236, EC 6.2.1.1). Catalysed by acetyl-CoA synthetase: EPH95_06195, acsA, EPH95_15250.
Acetyl-CoA => Acetoacetyl-CoA. 2 Acetyl-CoA <=> CoA + Acetoacetyl-CoA (R00238, EC 2.3.1.9). Catalysed by acetyl-CoA C-acetyltransferase: EPH95_02005, EPH95_03255, EPH95_03355, EPH95_04325, EPH95_04480, EPH95_11605, EPH95_16075.
Acetyl-CoA => (S)-Malate. (S)-Malate + CoA <=> Acetyl-CoA + H2O + Glyoxylate (R00472, EC 2.3.3.9). Catalysed by malate synthase: EPH95_07795.
(S)-Malate <=> Pyruvate. (S)-Malate + NAD+ <=> Pyruvate + CO2 + NADH + H+ (R00214, EC 1.1.1.38). Catalysed by malate dehydrogenase (oxaloacetate-decarboxylating): EPH95_08135.
Pyruvate => Oxaloacetate. ATP + Pyruvate + HCO3- <=> ADP + Orthophosphate + Oxaloacetate (R00344, EC 6.4.1.1). Catalysed by pyruvate carboxylase: pyc (EPH95_05130).
Acetate <=> Acetyl-CoA. Succinyl-CoA + Acetate <=> Acetyl-CoA + Succinate (R10343, EC 2.8.3.18). Catalysed by succinyl-CoA:acetate CoA-transferase: EPH95_09435.
Acetyl-CoA => Malonyl-CoA. ATP + Acetyl-CoA + HCO3- <=> ADP + Orthophosphate + Malonyl-CoA (R00742, EC 6.4.1.2). Catalysed by acetyl-CoA carboxylase, biotin carboxylase subunit: accC (EPH95_07905), EPH95_17720; acetyl-CoA carboxylase carboxyl transferase subunit alpha: accA (EPH95_08125); acetyl-CoA carboxylase carboxyl transferase subunit beta: EPH95_08130; acetyl-CoA carboxylase biotin carboxyl carrier protein: EPH95_04250, accB (EPH95_07060), EPH95_07910, EPH95_17725.
Acetyl-CoA => alpha-Isopropylmalate. alpha-Isopropylmalate + CoA <=> Acetyl-CoA + 3-Methyl-2-oxobutanoic acid + H2O (R01213, EC 2.3.3.13). Catalysed by 2-isopropylmalate synthase: EPH95_07555.
(R)-Lactate => Pyruvate. (R)-Lactate + 2 Ferricytochrome c <=> Pyruvate + 2 Ferrocytochrome c + 2 H+ (R00197, EC 1.1.2.4). Catalysed by D-lactate dehydrogenase (cytochrome): EPH95_06100.
Oxaloacetate <=> Phosphoenolpyruvate. ATP + Oxaloacetate <=> ADP + Phosphoenolpyruvate + CO2 (R00341, EC 4.1.1.49). Catalysed by phosphoenolpyruvate carboxykinase (ATP): pckA (EPH95_08710).
(S)-Malate <=> Fumarate. (S)-Malate <=> Fumarate + H2O (R01082, EC 4.2.1.2). Catalysed by fumarate hydratase subunit alpha: EPH95_03490; fumarate hydratase subunit beta: EPH95_03315, EPH95_03485; fumarate hydratase, class II: fumC (EPH95_06425).
(S)-Malate <=> Oxaloacetate. (S)-Malate + FAD <=> Oxaloacetate + FADH2 (R01257, EC 1.1.5.4). Catalysed by malate dehydrogenase (quinone): EPH95_09430, mqo (EPH95_10800).
(S)-Lactate => Acetate. (S)-Lactate + Oxygen <=> Acetate + CO2 + H2O (R00319, EC 1.13.12.4). Catalysed by lactate 2-monooxygenase: EPH95_15575.
Acetaldehyde <=> Acetyl-CoA. Acetaldehyde + CoA + NAD+ <=> Acetyl-CoA + NADH + H+ (R00228, EC 1.2.1.10). Catalysed by acetaldehyde/propanal dehydrogenase: EPH95_15035.
Acetaldehyde <=> Acetate. Acetaldehyde + NAD+ + H2O <=> Acetate + NADH + H+ (R00710, EC 1.2.1.3). Catalysed by aldehyde dehydrogenase (NAD+): EPH95_06380, EPH95_14490.
Acetaldehyde <=> Acetate. Acetaldehyde + NADP+ + H2O <=> Acetate + NADPH + H+ (R00711, EC 1.2.1.-). Catalysed by aldehyde dehydrogenase: EPH95_13465.
Ethanol <=> Acetaldehyde. Ethanol + NAD+ <=> Acetaldehyde + NADH + H+ (R00754, EC 1.1.1.1). Catalysed by S-(hydroxymethyl)glutathione dehydrogenase / alcohol dehydrogenase: EPH95_13450.
(R)-S-Lactoylglutathione => (R)-Lactate. (R)-S-Lactoylglutathione + H2O <=> Glutathione + (R)-Lactate (R01736, EC 3.1.2.6). Catalysed by hydroxyacylglutathione hydrolase: EPH95_00520.
Methylglyoxal => Pyruvate. Methylglyoxal + NAD+ + H2O <=> Pyruvate + NADH + H+ (R00203, EC 1.2.1.22). Catalysed by lactaldehyde dehydrogenase / glycolaldehyde dehydrogenase: aldA (EPH95_16365).
(S)-Lactaldehyde => (S)-Lactate. (S)-Lactaldehyde + NAD+ + H2O <=> (S)-Lactate + NADH + H+ (R01446, EC 1.2.1.22). Catalysed by lactaldehyde dehydrogenase / glycolaldehyde dehydrogenase: aldA.

## Other genes on the map
EPH95_07190: D-glycerate dehydrogenase [K00090; EC 1.1.1.79, 1.1.1.81, 1.1.1.215]
EPH95_07050: FAA hydrolase family protein [K29029; EC 5.3.2.2]

## Compounds on the reference map, across all species
Pyruvate; Acetyl-CoA; Acetate; Oxaloacetate; Succinate; Formate; Thiamin diphosphate; Phosphoenolpyruvate; Malonyl-CoA; Acetaldehyde; Fumarate; (S)-Malate; (S)-Lactate; Acetyl phosphate; (R)-Lactate; Acetoacetyl-CoA; (S)-Lactaldehyde; Ethanol; Methylglyoxal; (R)-Lactaldehyde; (R)-2-Hydroxybutane-1,2,4-tricarboxylate; (R)-2-Ethylmalate; alpha-Isopropylmalate; Acetylenedicarboxylate; (R)-S-Lactoylglutathione; 2-Hydroxyethylenedicarboxylate; 2-(alpha-Hydroxyethyl)thiamine diphosphate; Acetyl adenylate; 2-Propylmalate; Enzyme N6-(lipoyl)lysine; Enzyme N6-(dihydrolipoyl)lysine; [Dihydrolipoyllysine-residue acetyltransferase] S-acetyldihydrolipoyllysine

## Modules complete in this genome
Pyruvate oxidation, pyruvate => acetyl-CoA (M00307)

## Related pathways
Glycolysis / Gluconeogenesis; Citrate cycle (TCA cycle); Fatty acid biosynthesis; Alanine, aspartate and glutamate metabolism; Glycine, serine and threonine metabolism; Valine, leucine and isoleucine biosynthesis; Lysine biosynthesis; Glyoxylate and dicarboxylate metabolism; Propanoate metabolism; Butanoate metabolism; Nicotinate and nicotinamide metabolism
